Fatty acid biosynthesis in Bradyrhizobium diazoefficiens USDA 110

Class: Lipid metabolism. Proteins placed by automatic annotation (unreviewed entries).

Member: enoyl-[acyl-carrier-protein] reductase (NADH) (EC 1.3.1.9). Genes: fabI (Q89PM1)
  a 2,3-saturated acyl-[ACP] + NAD(+) = a (2E)-enoyl-[ACP] + NADH + H(+) [RHEA:10240]
Member: 3-hydroxyacyl-[acyl-carrier-protein] dehydratase (EC 4.2.1.59). Genes: fabA (Q89M47)
  a (3R)-hydroxyacyl-[ACP] = a (2E)-enoyl-[ACP] + H2O [RHEA:13097]
Member: 3-oxoacyl-[acyl-carrier-protein] reductase (EC 1.1.1.100). Genes: fabG (Q89MV9)
  a (3R)-hydroxyacyl-[ACP] + NADP(+) = a 3-oxoacyl-[ACP] + NADPH + H(+) [RHEA:17397]
Member: beta-ketoacyl-[acyl-carrier-protein] synthase I (EC 2.3.1.41); beta-ketoacyl-[acyl-carrier-protein] synthase II (EC 2.3.1.179). Genes: fabF (Q89MV7)
  a fatty acyl-[ACP] + malonyl-[ACP] + H(+) = a 3-oxoacyl-[ACP] + holo-[ACP] + CO2 [RHEA:22836]
  (9Z)-hexadecenoyl-[ACP] + malonyl-[ACP] + H(+) = 3-oxo-(11Z)-octadecenoyl-[ACP] + holo-[ACP] + CO2 [RHEA:55040]
Other members. Genes: accB (Q89MA2), bll3639 (Q89P44)
